Serotonin biosynthesis in Drosophila erecta

Class: Aromatic compound metabolism. Proteins placed by automatic annotation (unreviewed entries).

Sub-pathway: serotonin from L-tryptophan
Step 1 of 2: tryptophan 5-monooxygenase (EC 1.14.16.4). Genes: Dere\GG14621 (Dere_GG14621, B3NJF1)
  (6R)-L-erythro-5,6,7,8-tetrahydrobiopterin + L-tryptophan + O2 = 5-hydroxy-L-tryptophan + (4aS,6R)-4a-hydroxy-L-erythro-5,6,7,8-tetrahydrobiopterin [RHEA:16709]
